Lysine degradation - Bombus affinis (rusty patched bumble bee)
KEGG pathway baff00310
Organism: Bombus affinis (rusty patched bumble bee) (Eukaryotes > Animals > Insects > Hymenoptera)
Genes are placed on KEGG's reference pathway by orthology. The organism may not use every step.
Class: Metabolism > Amino acid metabolism

## Lysine degradation, lysine => saccharopine => acetoacetyl-CoA (module M00032, partly present)
(1) L-Lysine => N6-(L-1,3-Dicarboxypropyl)-L-lysine. N6-(L-1,3-Dicarboxypropyl)-L-lysine + NADP+ + H2O <=> L-Lysine + 2-Oxoglutarate + NADPH + H+ (R00716, EC 1.5.1.8). Catalysed by alpha-aminoadipic semialdehyde synthase: LKRSDH (126928864).
(2) N6-(L-1,3-Dicarboxypropyl)-L-lysine <=> L-2-Aminoadipate 6-semialdehyde. N6-(L-1,3-Dicarboxypropyl)-L-lysine + NAD+ + H2O <=> L-Glutamate + L-2-Aminoadipate 6-semialdehyde + NADH + H+ (R02313, EC 1.5.1.9). Catalysed by alpha-aminoadipic semialdehyde synthase: LKRSDH.
(3) L-2-Aminoadipate 6-semialdehyde => L-2-Aminoadipate. L-2-Aminoadipate 6-semialdehyde + NAD+ + H2O <=> L-2-Aminoadipate + NADH + H+ (R03102, EC 1.2.1.31). Catalysed by aldehyde dehydrogenase family 7 member A1: Aldh7A1 (126920435). Alternatively: L-2-Aminoadipate 6-semialdehyde + NADP+ + H2O <=> L-2-Aminoadipate + NADPH + H+ (R03103, EC 1.2.1.31). Catalysed by aldehyde dehydrogenase family 7 member A1: Aldh7A1.
(4) L-2-Aminoadipate <=> 2-Oxoadipate. L-2-Aminoadipate + 2-Oxoglutarate <=> 2-Oxoadipate + L-Glutamate (R01939, EC 2.6.1.39). Catalysed by kynurenine/2-aminoadipate aminotransferase: 126919415, 126922146.
(5) 2-Oxoadipate + Enzyme N6-(lipoyl)lysine => [Dihydrolipoyllysine-residue succinyltransferase] S-glutaryldihydrolipoyllysine. 2-Oxoadipate + Enzyme N6-(lipoyl)lysine <=> [Dihydrolipoyllysine-residue succinyltransferase] S-glutaryldihydrolipoyllysine + CO2 (R01940, EC 1.2.4.-). Catalysed by 2-oxoadipate dehydrogenase E1 component: 126913881. Alternatively: 2-Oxoadipate + Thiamin diphosphate <=> 4-Carboxy-1-hydroxybutyryl-ThPP + CO2 (R13166, EC 1.2.4.-). Catalysed by 2-oxoadipate dehydrogenase E1 component: 126913881. Then: 4-Carboxy-1-hydroxybutyryl-ThPP + Enzyme N6-(lipoyl)lysine <=> [Dihydrolipoyllysine-residue succinyltransferase] S-glutaryldihydrolipoyllysine + Thiamin diphosphate (R13167, EC 1.2.4.-). Catalysed by 2-oxoadipate dehydrogenase E1 component: 126913881.
(6) [Dihydrolipoyllysine-residue succinyltransferase] S-glutaryldihydrolipoyllysine => Glutaryl-CoA. Glutaryl-CoA + Enzyme N6-(dihydrolipoyl)lysine <=> CoA + [Dihydrolipoyllysine-residue succinyltransferase] S-glutaryldihydrolipoyllysine (R02571, EC 2.3.1.61). Catalysed by 2-oxoglutarate dehydrogenase E2 component (dihydrolipoamide succinyltransferase): 126922240.
  Alternative to steps 5-6: 2-Oxoadipate => Glutaryl-CoA. 2-Oxoadipate + CoA + NAD+ <=> Glutaryl-CoA + CO2 + NADH + H+ (R01933, EC 1.2.1.-). Catalysed by dihydrolipoyl dehydrogenase: 126921133; 2-oxoglutarate dehydrogenase E2 component (dihydrolipoamide succinyltransferase): 126922240; 2-oxoadipate dehydrogenase E1 component: 126913881.
(7) New starting compound: Enzyme N6-(dihydrolipoyl)lysine => Enzyme N6-(lipoyl)lysine. Enzyme N6-(dihydrolipoyl)lysine + NAD+ <=> Enzyme N6-(lipoyl)lysine + NADH + H+ (R07618, EC 1.8.1.4). Catalysed by dihydrolipoyl dehydrogenase: 126921133.
(8) From the product of step 6: Glutaryl-CoA => Crotonoyl-CoA. Glutaryl-CoA + Electron-transferring flavoprotein <=> Crotonoyl-CoA + Reduced electron-transferring flavoprotein + CO2 (R02488, EC 1.3.8.6). Catalysed by glutaryl-CoA dehydrogenase: 126917261.
(9) Crotonoyl-CoA => (S)-3-Hydroxybutanoyl-CoA. (S)-3-Hydroxybutanoyl-CoA <=> Crotonoyl-CoA + H2O (R03026, EC 4.2.1.17). Catalysed by enoyl-CoA hydratase: Echs1 (126925697); enoyl-CoA hydratase / long-chain 3-hydroxyacyl-CoA dehydrogenase: Mtpalpha (126917315).
(10) (S)-3-Hydroxybutanoyl-CoA <=> Acetoacetyl-CoA. Reaction R01975. No gene is listed for this step.

## Further reactions
  Acetoacetyl-CoA => Acetyl-CoA. 2 Acetyl-CoA <=> CoA + Acetoacetyl-CoA (R00238, EC 2.3.1.9). Catalysed by acetyl-CoA C-acetyltransferase: Acat2 (126918987), Acat1 (126919244).
  Protein lysine => Procollagen 5-hydroxy-L-lysine. Protein lysine + 2-Oxoglutarate + Oxygen <=> Procollagen 5-hydroxy-L-lysine + Succinate + CO2 (R03376, EC 1.14.11.4). Catalysed by procollagen-lysine,2-oxoglutarate 5-dioxygenase, invertebrate: Plod (126925400).
  Procollagen 5-hydroxy-L-lysine => 5-(D-Galactosyloxy)-L-lysine-procollagen. UDP-alpha-D-galactose + Procollagen 5-hydroxy-L-lysine <=> UDP + 5-(D-Galactosyloxy)-L-lysine-procollagen (R03380, EC 2.4.1.50). Catalysed by collagen beta-1,O-galactosyltransferase: 126922372.
  L-Hydroxylysine => 5-Phosphooxy-L-lysine. GTP + L-Hydroxylysine <=> GDP + 5-Phosphooxy-L-lysine (R03378, EC 2.7.1.81). Catalysed by hydroxylysine kinase: 126919426.
  Protein lysine => Protein N6-methyl-L-lysine. Protein lysine + S-Adenosyl-L-methionine <=> Protein N6-methyl-L-lysine + S-Adenosyl-L-homocysteine (R03875, EC 2.1.1.354, 2.1.1.355, 2.1.1.356, 2.1.1.357, 2.1.1.359, 2.1.1.360, 2.1.1.361, 2.1.1.367, 2.1.1.60). Catalysed by [histone H3]-lysine9 N-methyltransferase (ecotropic virus integration site 1 protein): 126915965; [histone H3]-lysine4 N-trimethyltransferase ASH1L: ash1 (126923094); [histone H3]-lysine4 N-trimethyltransferase MLL1: trx (126918512); [histone H3]-lysine4 N-trimethyltransferase MLL3: 126924443; [histone H3]-lysine4 N-trimethyltransferase MLL5: upSET (126925615); [histone H3]-lysine9 N-trimethyltransferase SUV39H: Su(var)3-9 (126926514); [histone H3]-lysine9 N-trimethyltransferase EHMT: G9a (126916770); [histone H3]-lysine4 N-trimethyltransferase SETD1: Set1 (126917176); [histone H3]-lysine36 N-trimethyltransferase: Set2 (126925889); [histone H3]-lysine36 N-dimethyltransferase NSD2: NSD (126920060); [histone H3]-lysine4/36 N-trimethyltransferase SMYD: Smyd3 (126916271); [histone H3]-lysine79 N-trimethyltransferase: gpp (126921713); [histone H4]-lysine20 N-methyltransferase SETD8: Set8 (126924694); [histone H3]-lysine27 N-trimethyltransferase EZH2: E(z) (126919935); [histone H3]-lysine36 N-dimethyltransferase SETMAR: 126925391; calmodulin-lysine N-methyltransferase: 126914476.
  Protein N6-methyl-L-lysine => Protein N6,N6-dimethyl-L-lysine. S-Adenosyl-L-methionine + Protein N6-methyl-L-lysine <=> S-Adenosyl-L-homocysteine + Protein N6,N6-dimethyl-L-lysine (R04866, EC 2.1.1.354, 2.1.1.355, 2.1.1.356, 2.1.1.357, 2.1.1.359, 2.1.1.360, 2.1.1.362, 2.1.1.60). Catalysed by [histone H3]-lysine4 N-trimethyltransferase ASH1L: ash1; [histone H3]-lysine4 N-trimethyltransferase MLL1: trx; [histone H3]-lysine4 N-trimethyltransferase MLL3: 126924443; [histone H3]-lysine4 N-trimethyltransferase MLL5: upSET; [histone H3]-lysine9 N-trimethyltransferase SUV39H: Su(var)3-9; [histone H3]-lysine9 N-trimethyltransferase EHMT: G9a; [histone H3]-lysine4 N-trimethyltransferase SETD1: Set1; [histone H3]-lysine36 N-trimethyltransferase: Set2; [histone H3]-lysine36 N-dimethyltransferase NSD2: NSD; [histone H3]-lysine4/36 N-trimethyltransferase SMYD: Smyd3; [histone H3]-lysine79 N-trimethyltransferase: gpp; [histone H4]-N-methyl-L-lysine20 N-methyltransferase: Hmt4-20 (126918878); [histone H3]-lysine27 N-trimethyltransferase EZH2: E(z); [histone H3]-lysine36 N-dimethyltransferase SETMAR: 126925391; calmodulin-lysine N-methyltransferase: 126914476.
  Protein N6,N6-dimethyl-L-lysine => Protein N6,N6,N6-trimethyl-L-lysine. S-Adenosyl-L-methionine + Protein N6,N6-dimethyl-L-lysine <=> S-Adenosyl-L-homocysteine + Protein N6,N6,N6-trimethyl-L-lysine (R04867, EC 2.1.1.354, 2.1.1.355, 2.1.1.356, 2.1.1.359, 2.1.1.360, 2.1.1.366, 2.1.1.60). Catalysed by [histone H3]-lysine4 N-trimethyltransferase ASH1L: ash1; [histone H3]-lysine4 N-trimethyltransferase MLL1: trx; [histone H3]-lysine4 N-trimethyltransferase MLL3: 126924443; [histone H3]-lysine4 N-trimethyltransferase MLL5: upSET; [histone H3]-lysine9 N-trimethyltransferase SUV39H: Su(var)3-9; [histone H3]-lysine9 N-trimethyltransferase EHMT: G9a; [histone H3]-N6,N6-dimethyl-lysine9 N-methyltransferase: egg (126921232); [histone H3]-lysine4 N-trimethyltransferase SETD1: Set1; [histone H3]-lysine36 N-trimethyltransferase: Set2; [histone H3]-lysine36 N-dimethyltransferase NSD2: NSD; [histone H3]-lysine4/36 N-trimethyltransferase SMYD: Smyd3; [histone H3]-lysine79 N-trimethyltransferase: gpp; [histone H3]-lysine27 N-trimethyltransferase EZH2: E(z); calmodulin-lysine N-methyltransferase: 126914476.
  4-Trimethylammoniobutanal => 4-Trimethylammoniobutanoate. 4-Trimethylammoniobutanal + NAD+ + H2O <=> 4-Trimethylammoniobutanoate + NADH + H+ (R03283, EC 1.2.1.3). Catalysed by aldehyde dehydrogenase (NAD+): Aldh (126925020), 126926608; aldehyde dehydrogenase family 7 member A1: Aldh7A1.
